One subsystem of EMBL GEMs Nocardia cummidelens NBRC 100378, a genome-scale metabolic model of Nocardia cummidelens NBRC 100378: 7 reactions and 5 genes.
The model file names no subsystems; reactions are grouped by the subsystem or pathway that their identifiers have in BiGG, VMH, KEGG or MetaCyc, so a group may be only a fragment of its pathway.

reaction | equation | compartment | EC | gene rule | PMID
Acyl Carrier Protein Synthase | CoA + H2O → 2 H+ + Pantetheine 4'-phosphate + Adenosine 3',5'-bisphosphate | cytosol | 3.6.1.- | WP_082843783.1 | -
Hydroxymethylpyrimidine kinase (CTP) | 4-Amino-5-hydroxymethyl-2-methylpyrimidine + CTP → 4-Amino-2-methyl-5-phosphomethylpyrimidine + CDP + H+ | cytosol | - | WP_056814915.1 | -
Hydroxymethylpyrimidine kinase (UTP) | 4-Amino-5-hydroxymethyl-2-methylpyrimidine + UTP → 4-Amino-2-methyl-5-phosphomethylpyrimidine + H+ + UDP | cytosol | - | WP_056814915.1 | -
Hydroxymethylpyrimidine kinase (GTP) | 4-Amino-5-hydroxymethyl-2-methylpyrimidine + GTP → 4-Amino-2-methyl-5-phosphomethylpyrimidine + GDP + H+ | cytosol | - | WP_056814915.1 | -
2C-methyl-D-erythritol 2,4 cyclodiphosphate dehydratase | 2-C-methyl-D-erythritol 2,4-cyclodiphosphate + H+ + Ferredoxin (reduced form 4:2) → 1-hydroxy-2-methyl-2-(E)-butenyl 4-diphosphate + H2O + Ferredoxin (oxidized form 4:2) | cytosol | - | ispG [WP_056811752_1] | -
Phosphopantothenate-cysteine ligase | D-4'-Phosphopantothenate + CTP + L-Cysteine → N-((R)-4-Phosphopantothenoyl)-L-cysteine + CDP + H+ + Phosphate | cytosol | 6.3.2.5 | coaBC [WP_056810539_1] | -
Protoporphyrinogen oxidase (anaerobic, FAD) | 3 FAD + Protoporphyrinogen IX → 3 FADH2 + Protoporphyrin | cytosol | - | WP_056812216.1 | -

Genes: WP_082843783.1, WP_056814915.1, ispG, coaBC, WP_056812216.1

Subsystem: Vitamins and Cofactor Biosynthesis